Organism: Sorghum bicolor
Source: PlantRegMap (part 1 of 2)
Method: promoter motif matches that lie in conserved elements or pass the FunTFBS conservation filter

Targets with a functional binding site (FunTFBS) (602):
Sobic.010G119500, Sobic.001G405500, Sobic.005G169600, Sobic.001G222900, Sobic.001G480800, Sobic.008G165000, Sobic.001G032800, Sobic.002G292900, Sobic.009G117200, Sobic.008G018300, Sobic.008G088824, Sobic.004G042600, Sobic.003G016950, Sobic.006G128300, Sobic.001G451200, Sobic.003G254500, Sobic.003G372400, Sobic.002G406801, Sobic.006G215000, Sobic.003G357300, Sobic.001G230500, Sobic.007G107950, Sobic.001G148800, Sobic.004G073300, Sobic.003G171500,
Sobic.010G243200, Sobic.009G212200, Sobic.006G095400, Sobic.004G206000, Sobic.005G209600, Sobic.003G196800, Sobic.006G097800, Sobic.004G030100, Sobic.006G000200, Sobic.002G346200, Sobic.005G026400, Sobic.008G031300, Sobic.006G096700, Sobic.005G098700, Sobic.005G197900, Sobic.006G017000, Sobic.001G314800, Sobic.002G273400, Sobic.007G098100, Sobic.001G029100, Sobic.007G225600, Sobic.004G086400, Sobic.010G232750, Sobic.008G144800, Sobic.004G175700,
Sobic.005G210850, Sobic.001G074300, Sobic.002G263800, Sobic.004G217100, Sobic.002G129100, Sobic.006G239300, Sobic.006G167200, Sobic.004G031900, Sobic.001G401500, Sobic.010G115200, Sobic.004G057700, Sobic.010G227900, Sobic.006G125500, Sobic.003G341700, Sobic.006G275600, Sobic.010G038400, Sobic.004G059300, Sobic.002G148232, Sobic.001G220000, Sobic.001G077600, Sobic.006G123650, Sobic.010G013500, Sobic.002G147100, Sobic.001G088500, Sobic.001G286200,
Sobic.001G468200, Sobic.003G216232, Sobic.009G049400, Sobic.009G258150, Sobic.003G324100, Sobic.008G096200, Sobic.010G165400, Sobic.009G235200, Sobic.008G169650, Sobic.005G201600, Sobic.010G268300, Sobic.005G139075, Sobic.004G236300, Sobic.010G055700, Sobic.004G117532, Sobic.003G028200, Sobic.006G167100, Sobic.003G427100, Sobic.005G047500, Sobic.003G112800, Sobic.002G366700, Sobic.001G103600, Sobic.007G111200, Sobic.001G474100, Sobic.005G213300,
Sobic.003G005266, Sobic.001G380200, Sobic.004G349000, Sobic.002G425500, Sobic.001G541601, Sobic.008G072500, Sobic.003G070200, Sobic.006G216000, Sobic.003G145400, Sobic.004G027700, Sobic.008G136000, Sobic.004G138300, Sobic.004G021200, Sobic.009G212300, Sobic.004G158600, Sobic.005G209800, Sobic.001G105700, Sobic.001G010900, Sobic.008G088812, Sobic.001G113200, Sobic.001G239500, Sobic.010G059500, Sobic.001G066300, Sobic.004G121800, Sobic.009G177200,
Sobic.007G217350, Sobic.008G021100, Sobic.008G156300, Sobic.002G263500, Sobic.002G375100, Sobic.006G034300, Sobic.001G227000, Sobic.010G220900, Sobic.008G139700, Sobic.001G405150, Sobic.006G133800, Sobic.006G095000, Sobic.001G085400, Sobic.004G259366, Sobic.001G080100, Sobic.010G028700, Sobic.004G027800, Sobic.009G008200, Sobic.006G041100, Sobic.009G246500, Sobic.009G203800, Sobic.003G435300, Sobic.001G525400, Sobic.003G217566, Sobic.001G188800,
Sobic.006G172200, Sobic.010G040000, Sobic.004G156200, Sobic.007G022000, Sobic.009G126700, Sobic.006G193500, Sobic.001G046100, Sobic.001G021100, Sobic.009G240000, Sobic.006G279200, Sobic.010G015700, Sobic.005G040200, Sobic.004G307400, Sobic.006G204700, Sobic.008G141100, Sobic.004G080901, Sobic.010G274300, Sobic.001G428400, Sobic.009G148700, Sobic.001G494800, Sobic.009G132100, Sobic.003G376900, Sobic.010G046300, Sobic.001G411500, Sobic.003G303200,
Sobic.006G089101, Sobic.004G325700, Sobic.009G203733, Sobic.003G351401, Sobic.004G231501, Sobic.008G100000, Sobic.003G184300, Sobic.002G408600, Sobic.002G085800, Sobic.008G124500, Sobic.009G254900, Sobic.010G114900, Sobic.001G010500, Sobic.001G513400, Sobic.009G177700, Sobic.001G011000, Sobic.001G152000, Sobic.007G082000, Sobic.006G016700, Sobic.001G290832, Sobic.001G536600, Sobic.006G017100, Sobic.001G103500, Sobic.003G014100, Sobic.010G101400,
Sobic.001G136150, Sobic.010G057000, Sobic.006G239400, Sobic.006G180700, Sobic.010G076400, Sobic.002G346250, Sobic.005G005300, Sobic.007G169533, Sobic.008G058300, Sobic.010G109450, Sobic.006G048775, Sobic.002G009900, Sobic.002G346900, Sobic.006G028200, Sobic.006G232500, Sobic.008G023401, Sobic.006G198600, Sobic.008G132550, Sobic.003G059450, Sobic.004G001700, Sobic.009G253101, Sobic.004G343500, Sobic.007G197600, Sobic.010G233600, Sobic.009G041100,
Sobic.002G281850, Sobic.010G227800, Sobic.008G179000, Sobic.007G134800, Sobic.009G137700, Sobic.001G308700, Sobic.002G417900, Sobic.001G533000, Sobic.001G434650, Sobic.006G008800, Sobic.009G258500, Sobic.001G374800, Sobic.002G131500, Sobic.009G254200, Sobic.004G324700, Sobic.004G166600, Sobic.002G170860, Sobic.008G097700, Sobic.006G212100, Sobic.003G418733, Sobic.002G294700, Sobic.010G267500, Sobic.001G129300, Sobic.003G016500, Sobic.007G030800,
Sobic.006G208100, Sobic.001G525101, Sobic.006G263800, Sobic.002G366900, Sobic.009G223300, Sobic.007G055000, Sobic.010G258100, Sobic.003G441900, Sobic.002G393400, Sobic.001G256600, Sobic.010G051900, Sobic.008G165100, Sobic.001G260600, Sobic.006G125900, Sobic.004G202500, Sobic.003G420600, Sobic.001G435800, Sobic.004G305400, Sobic.001G434600, Sobic.002G207601, Sobic.002G189600, Sobic.010G258800, Sobic.006G135200, Sobic.002G081300, Sobic.002G030800,
Sobic.002G272500, Sobic.007G192300, Sobic.002G365400, Sobic.008G143700, Sobic.006G128400, Sobic.002G110600, Sobic.001G478800, Sobic.003G436500, Sobic.004G305100, Sobic.003G287100, Sobic.004G000500, Sobic.002G015266, Sobic.005G025400, Sobic.003G379600, Sobic.007G038000, Sobic.005G185200, Sobic.002G430800, Sobic.010G081800, Sobic.010G157000, Sobic.008G147400, Sobic.002G006100, Sobic.008G127550, Sobic.001G036800, Sobic.008G058200, Sobic.004G010600,
Sobic.002G006900, Sobic.010G030100, Sobic.005G110526, Sobic.008G057900, Sobic.009G103300, Sobic.001G537400, Sobic.006G185700, Sobic.004G172500, Sobic.001G008700, Sobic.003G031200, Sobic.003G327300, Sobic.006G056700, Sobic.010G219700, Sobic.001G004800, Sobic.003G429800, Sobic.004G329300, Sobic.002G302200, Sobic.010G048900, Sobic.005G110523, Sobic.007G037900, Sobic.004G069400, Sobic.007G048300, Sobic.001G267500, Sobic.003G395300, Sobic.001G340600,
Sobic.005G156600, Sobic.001G518600, Sobic.010G200800, Sobic.009G223100, Sobic.001G095100, Sobic.009G163400, Sobic.005G036350, Sobic.008G160000, Sobic.008G052900, Sobic.008G043900, Sobic.001G398300, Sobic.003G002300, Sobic.003G078200, Sobic.003G159500, Sobic.003G382500, Sobic.003G138100, Sobic.001G134400, Sobic.003G431800, Sobic.003G128700, Sobic.001G155800, Sobic.004G307500, Sobic.001G340500, Sobic.008G043500, Sobic.001G461300, Sobic.001G153300,
Sobic.010G089100, Sobic.003G022000, Sobic.001G299500, Sobic.002G008701, Sobic.003G309900, Sobic.001G282200, Sobic.001G186100, Sobic.010G218100, Sobic.006G279700, Sobic.006G136600, Sobic.007G153700, Sobic.004G303300, Sobic.004G298100, Sobic.002G077500, Sobic.001G046300, Sobic.007G134600, Sobic.004G282000, Sobic.008G119600, Sobic.004G035900, Sobic.003G395700, Sobic.009G140700, Sobic.002G071100, Sobic.002G187400, Sobic.010G114800, Sobic.007G125300,
Sobic.001G402300, Sobic.003G222700, Sobic.006G232000, Sobic.008G024100, Sobic.004G078700, Sobic.010G088950, Sobic.003G115900, Sobic.010G017900, Sobic.004G018000, Sobic.003G243100, Sobic.009G036200, Sobic.006G082400, Sobic.001G193100, Sobic.001G374700, Sobic.003G254400, Sobic.003G051800, Sobic.008G118100, Sobic.005G056000, Sobic.003G363400, Sobic.003G075500, Sobic.005G036450, Sobic.003G330100, Sobic.008G042100, Sobic.K031200, Sobic.006G140900,
Sobic.002G112600, Sobic.002G046300, Sobic.001G070300, Sobic.001G262700, Sobic.005G089000, Sobic.006G124600, Sobic.009G071700, Sobic.004G271400, Sobic.006G002800, Sobic.001G004400, Sobic.003G217200, Sobic.006G201500, Sobic.004G308900, Sobic.003G276500, Sobic.005G098800, Sobic.006G067900, Sobic.003G053900, Sobic.008G117100, Sobic.006G058666, Sobic.004G339500, Sobic.005G139150, Sobic.004G346500, Sobic.010G232700, Sobic.002G222300, Sobic.003G134201,
Sobic.005G162500, Sobic.001G255600, Sobic.002G277800, Sobic.001G141366, Sobic.006G086500, Sobic.003G261566, Sobic.006G008600, Sobic.001G196200, Sobic.003G102700, Sobic.004G335700, Sobic.003G283900, Sobic.002G396200, Sobic.003G260400, Sobic.001G005800, Sobic.007G185801, Sobic.001G468600, Sobic.007G081900, Sobic.005G077466, Sobic.001G413500, Sobic.002G140000, Sobic.007G160600, Sobic.008G116600, Sobic.008G094600, Sobic.008G082500, Sobic.003G297000,
Sobic.006G057200, Sobic.008G156100, Sobic.007G208800, Sobic.003G282000, Sobic.001G391900, Sobic.007G163001, Sobic.007G022600, Sobic.004G349100, Sobic.004G286250, Sobic.001G379200, Sobic.002G123000, Sobic.004G030000, Sobic.006G215900, Sobic.010G016500, Sobic.001G400500, Sobic.006G013000, Sobic.005G016100, Sobic.003G330200, Sobic.009G139800, Sobic.010G109400, Sobic.002G028700, Sobic.001G117400, Sobic.001G286300, Sobic.009G086300, Sobic.001G129400,
Sobic.005G138500, Sobic.003G338966, Sobic.003G162800, Sobic.005G071100, Sobic.003G274900, Sobic.007G024200, Sobic.006G141000, Sobic.003G088600, Sobic.006G240100, Sobic.002G326000, Sobic.006G260800, Sobic.002G080100, Sobic.003G430700, Sobic.005G074000, Sobic.001G444800, Sobic.004G254700, Sobic.004G252000, Sobic.002G095800, Sobic.007G203500, Sobic.001G004200, Sobic.001G028000, Sobic.010G222300, Sobic.007G220033, Sobic.003G322300, Sobic.004G226900,
Sobic.007G198600, Sobic.006G271800, Sobic.003G028600, Sobic.001G210000, Sobic.001G031400, Sobic.010G263600, Sobic.006G126000, Sobic.003G091200, Sobic.004G346100, Sobic.004G325600, Sobic.004G031600, Sobic.007G013200, Sobic.002G198801, Sobic.004G040400, Sobic.001G157300, Sobic.010G046400, Sobic.001G401400, Sobic.001G092800, Sobic.009G099050, Sobic.006G048500, Sobic.002G035500, Sobic.010G199600, Sobic.009G120600, Sobic.002G288000, Sobic.007G143600,
Sobic.006G048400, Sobic.004G254600, Sobic.003G352000, Sobic.003G183700, Sobic.003G265500, Sobic.010G099000, Sobic.008G054500, Sobic.006G221101, Sobic.001G151700, Sobic.001G518500, Sobic.010G023900, Sobic.001G107900, Sobic.007G059700, Sobic.010G243100, Sobic.001G008800, Sobic.007G226100, Sobic.002G324400, Sobic.007G008800, Sobic.003G223500, Sobic.003G251700, Sobic.006G110700, Sobic.004G019800, Sobic.002G228900, Sobic.006G273000, Sobic.009G108050,
Sobic.003G348200, Sobic.010G277500, Sobic.002G375200, Sobic.004G252100, Sobic.003G038400, Sobic.004G069500, Sobic.009G070500, Sobic.001G207200, Sobic.004G272400, Sobic.006G225400, Sobic.010G091500, Sobic.006G255700, Sobic.001G152400, Sobic.003G442800, Sobic.001G082800, Sobic.002G013700, Sobic.003G051700, Sobic.002G001100, Sobic.009G028300, Sobic.002G429300, Sobic.003G067201, Sobic.003G179500, Sobic.001G395300, Sobic.003G428700, Sobic.007G134900,
Sobic.008G087900, Sobic.009G258400, Sobic.001G362400, Sobic.002G307200, Sobic.004G130980, Sobic.003G113800, Sobic.002G429400, Sobic.009G244450, Sobic.005G142300, Sobic.003G015900, Sobic.001G099200, Sobic.004G144000, Sobic.003G314500, Sobic.009G197200, Sobic.002G425700, Sobic.003G119900, Sobic.003G304700, Sobic.007G032100, Sobic.004G191800, Sobic.002G359800, Sobic.002G277200, Sobic.001G290700, Sobic.001G118200, Sobic.008G184500, Sobic.002G155200,
Sobic.002G068900, Sobic.001G360300

Targets with a motif in a conserved element (2381):
Sobic.004G310300, Sobic.004G294200, Sobic.001G072200, Sobic.005G027300, Sobic.K005800, Sobic.001G172000, Sobic.003G117800, Sobic.010G003400, Sobic.004G101000, Sobic.001G286400, Sobic.009G069800, Sobic.001G524100, Sobic.006G069050, Sobic.007G013900, Sobic.003G204200, Sobic.002G394800, Sobic.010G206300, Sobic.010G071000, Sobic.006G073800, Sobic.001G043100, Sobic.006G065700, Sobic.004G017200, Sobic.003G031400, Sobic.009G168100, Sobic.004G333800,
Sobic.006G157400, Sobic.004G326600, Sobic.003G374100, Sobic.007G193800, Sobic.003G303800, Sobic.009G246200, Sobic.009G210500, Sobic.006G096100, Sobic.008G073000, Sobic.003G127700, Sobic.003G398700, Sobic.004G116050, Sobic.001G528800, Sobic.002G180000, Sobic.008G039700, Sobic.004G325300, Sobic.004G210500, Sobic.001G178100, Sobic.009G196001, Sobic.006G075801, Sobic.007G205700, Sobic.001G402701, Sobic.007G190466, Sobic.006G150500, Sobic.002G056300,
Sobic.003G041900, Sobic.001G105400, Sobic.006G168500, Sobic.007G069900, Sobic.004G355101, Sobic.003G099100, Sobic.009G026101, Sobic.008G040100, Sobic.004G181600, Sobic.010G199900, Sobic.003G396100, Sobic.001G096100, Sobic.007G162300, Sobic.010G148200, Sobic.009G238000, Sobic.006G247400, Sobic.009G148100, Sobic.001G097500, Sobic.006G106300, Sobic.001G028500, Sobic.003G084500, Sobic.006G089800, Sobic.001G120900, Sobic.001G501900, Sobic.001G382200,
Sobic.003G328100, Sobic.001G181500, Sobic.005G044300, Sobic.001G496200, Sobic.003G211400, Sobic.005G181000, Sobic.001G373000, Sobic.002G333200, Sobic.001G483300, Sobic.009G220400, Sobic.001G031200, Sobic.002G292600, Sobic.009G005750, Sobic.002G279100, Sobic.001G090800, Sobic.001G154400, Sobic.010G249800, Sobic.001G526600, Sobic.010G013800, Sobic.002G100900, Sobic.010G184900, Sobic.009G151500, Sobic.001G197700, Sobic.006G244700, Sobic.001G108400,
Sobic.005G034700, Sobic.003G217500, Sobic.004G291100, Sobic.006G172800, Sobic.005G129400, Sobic.004G186900, Sobic.005G002700, Sobic.002G363901, Sobic.005G112100, Sobic.006G065800, Sobic.008G151432, Sobic.001G429600, Sobic.001G098100, Sobic.003G277900, Sobic.003G158100, Sobic.003G102500, Sobic.009G044700, Sobic.009G227201, Sobic.003G221600, Sobic.007G184400, Sobic.001G224200, Sobic.010G066400, Sobic.003G011700, Sobic.002G347900, Sobic.004G285800,
Sobic.003G352900, Sobic.001G466700, Sobic.006G257300, Sobic.001G362601, Sobic.003G296050, Sobic.006G263400, Sobic.003G015400, Sobic.009G183101, Sobic.007G182801, Sobic.001G026300, Sobic.001G394600, Sobic.010G172900, Sobic.006G256700, Sobic.001G415600, Sobic.007G203000, Sobic.001G074700, Sobic.006G251500, Sobic.010G022850, Sobic.003G312400, Sobic.003G393800, Sobic.005G217000, Sobic.006G044932, Sobic.001G475701, Sobic.004G338300, Sobic.006G226100,
Sobic.001G463301, Sobic.003G281200, Sobic.003G198200, Sobic.008G190800, Sobic.003G063300, Sobic.006G213000, Sobic.010G073900, Sobic.006G143300, Sobic.010G229100, Sobic.004G230900, Sobic.001G497600, Sobic.009G000200, Sobic.002G299300, Sobic.010G183300, Sobic.001G490200, Sobic.003G374150, Sobic.001G073500, Sobic.006G046700, Sobic.001G053800, Sobic.008G082800, Sobic.010G206200, Sobic.009G184400, Sobic.006G210900, Sobic.001G378200, Sobic.001G347800,
Sobic.004G107400, Sobic.003G187400, Sobic.001G394400, Sobic.006G176700, Sobic.003G389400, Sobic.001G424000, Sobic.001G035300, Sobic.010G194500, Sobic.003G382300, Sobic.002G399500, Sobic.010G220800, Sobic.003G218700, Sobic.008G133000, Sobic.002G270900, Sobic.009G024600, Sobic.003G016300, Sobic.006G073600, Sobic.010G029300, Sobic.003G213300, Sobic.010G269300, Sobic.009G030701, Sobic.004G145500, Sobic.002G143900, Sobic.003G093700, Sobic.009G234700,
Sobic.010G275400, Sobic.001G480400, Sobic.007G020000, Sobic.005G113766, Sobic.010G100800, Sobic.007G116100, Sobic.006G030250, Sobic.006G105500, Sobic.001G264500, Sobic.009G036500, Sobic.001G528300, Sobic.001G369000, Sobic.001G347500, Sobic.001G215201, Sobic.004G198900, Sobic.007G011300, Sobic.003G115332, Sobic.007G016600, Sobic.010G063300, Sobic.006G275700, Sobic.005G114300, Sobic.009G213200, Sobic.003G358100, Sobic.008G187900, Sobic.010G178100,
Sobic.009G237500, Sobic.006G238000, Sobic.001G422100, Sobic.001G413100, Sobic.004G319800, Sobic.008G132400, Sobic.003G378100, Sobic.005G028500, Sobic.005G028600, Sobic.001G465300, Sobic.006G061000, Sobic.008G010200, Sobic.006G049100, Sobic.001G352900, Sobic.002G406400, Sobic.003G329400, Sobic.010G015100, Sobic.001G181700, Sobic.003G151500, Sobic.010G205800, Sobic.004G080000, Sobic.001G463100, Sobic.006G239000, Sobic.010G196000, Sobic.009G063800,
Sobic.004G017700, Sobic.003G356100, Sobic.002G189000, Sobic.006G050600, Sobic.001G465400, Sobic.001G352600, Sobic.006G054300, Sobic.009G188750, Sobic.003G333501, Sobic.008G149000, Sobic.006G169200, Sobic.003G353800, Sobic.010G111200, Sobic.006G282300, Sobic.001G018900, Sobic.006G043600, Sobic.005G090200, Sobic.001G376400, Sobic.005G107300, Sobic.002G222900, Sobic.003G285800, Sobic.003G261300, Sobic.006G272400, Sobic.006G038500, Sobic.001G314200,
Sobic.009G257500, Sobic.004G031501, Sobic.002G054000, Sobic.001G031900, Sobic.003G033100, Sobic.006G008400, Sobic.005G110520, Sobic.008G143800, Sobic.009G164200, Sobic.001G398450, Sobic.006G198900, Sobic.004G138450, Sobic.004G244100, Sobic.006G255100, Sobic.001G025600, Sobic.008G127300, Sobic.002G418400, Sobic.002G380500, Sobic.006G274600, Sobic.003G209800, Sobic.009G247400, Sobic.004G283100, Sobic.001G404100, Sobic.008G019466, Sobic.001G086500,
Sobic.005G191101, Sobic.003G390800, Sobic.003G398200, Sobic.003G324700, Sobic.001G512400, Sobic.003G381800, Sobic.003G271201, Sobic.005G171001, Sobic.006G008300, Sobic.001G007400, Sobic.006G108766, Sobic.008G022701, Sobic.001G156200, Sobic.007G158100, Sobic.003G122800, Sobic.001G447700, Sobic.003G427000, Sobic.001G511200, Sobic.003G159700, Sobic.010G008900, Sobic.003G265000, Sobic.003G329600, Sobic.002G251100, Sobic.006G119600, Sobic.010G269800,
Sobic.010G085100, Sobic.004G169401, Sobic.004G248100, Sobic.008G066700, Sobic.006G143100, Sobic.010G027600, Sobic.009G175300, Sobic.001G519800, Sobic.003G138900, Sobic.001G355500, Sobic.006G182500, Sobic.010G027200, Sobic.004G024700, Sobic.007G197450, Sobic.003G401600, Sobic.006G236900, Sobic.003G076001, Sobic.002G258400, Sobic.004G200100, Sobic.003G343100, Sobic.006G231900, Sobic.003G277300, Sobic.003G022900, Sobic.007G031000, Sobic.004G344700,
Sobic.007G168200, Sobic.002G239300, Sobic.004G111900, Sobic.004G344500, Sobic.002G395500, Sobic.003G218600, Sobic.010G125500, Sobic.001G041400, Sobic.004G298500, Sobic.001G041200, Sobic.003G197600, Sobic.009G031100, Sobic.010G173100, Sobic.006G182100, Sobic.003G405700, Sobic.003G102100, Sobic.010G266500, Sobic.004G263200, Sobic.004G146500, Sobic.002G140900, Sobic.009G034100, Sobic.006G198200, Sobic.001G364600, Sobic.001G006000, Sobic.004G064600,
Sobic.001G051500, Sobic.004G326500, Sobic.003G145250, Sobic.009G038600, Sobic.001G434500, Sobic.002G268600, Sobic.001G099000, Sobic.003G050800, Sobic.002G015950, Sobic.004G339700, Sobic.004G156666, Sobic.009G243600, Sobic.009G224200, Sobic.004G043600, Sobic.006G163600, Sobic.010G083300, Sobic.001G029600, Sobic.002G378401, Sobic.009G028600, Sobic.009G077100, Sobic.005G160100, Sobic.002G152200, Sobic.002G367200, Sobic.004G151200, Sobic.004G315700,
Sobic.003G302000, Sobic.004G351000, Sobic.001G483800, Sobic.001G393200, Sobic.006G098500, Sobic.009G234400, Sobic.004G319900, Sobic.010G132300, Sobic.001G007800, Sobic.003G123100, Sobic.010G277900, Sobic.010G163900, Sobic.010G257600, Sobic.001G495200, Sobic.001G425800, Sobic.004G228200, Sobic.001G202450, Sobic.003G141100, Sobic.001G113000, Sobic.004G251350, Sobic.004G324900, Sobic.002G074200, Sobic.001G355200, Sobic.006G067600, Sobic.001G482100,
Sobic.001G334300, Sobic.009G209100, Sobic.001G033600, Sobic.007G165701, Sobic.001G333200, Sobic.001G280400, Sobic.002G256900, Sobic.003G353100, Sobic.004G015700, Sobic.002G206100, Sobic.001G361750, Sobic.004G353300, Sobic.002G387701, Sobic.004G330900, Sobic.002G270100, Sobic.004G349650, Sobic.001G459000, Sobic.009G131500, Sobic.005G210700, Sobic.002G379400, Sobic.010G157800, Sobic.001G304400, Sobic.003G077400, Sobic.003G328800, Sobic.006G127700,
Sobic.002G036200, Sobic.003G241600, Sobic.002G096501, Sobic.001G052300, Sobic.006G116000, Sobic.007G007700, Sobic.001G097000, Sobic.002G387600, Sobic.009G247601, Sobic.004G259600, Sobic.008G088200, Sobic.005G072600, Sobic.004G123600, Sobic.002G351801, Sobic.001G013100, Sobic.004G076732, Sobic.009G140900, Sobic.009G017500, Sobic.003G203700, Sobic.002G395600, Sobic.004G028900, Sobic.006G228500, Sobic.009G189400, Sobic.008G140800, Sobic.003G308100,
Sobic.003G382000, Sobic.006G161500, Sobic.002G182701, Sobic.006G185300, Sobic.001G152800, Sobic.002G004300, Sobic.001G467400, Sobic.005G008600, Sobic.007G179750, Sobic.007G026300, Sobic.006G139300, Sobic.003G336500, Sobic.001G216300, Sobic.007G206200, Sobic.009G228600, Sobic.001G040300, Sobic.003G401000, Sobic.006G114800, Sobic.009G162000, Sobic.010G051800, Sobic.006G156000, Sobic.007G078100, Sobic.008G042700, Sobic.002G138900, Sobic.009G147500,
Sobic.006G194700, Sobic.002G015100, Sobic.007G133700, Sobic.005G157500, Sobic.006G154900, Sobic.006G210266, Sobic.006G264800, Sobic.004G262300, Sobic.003G279800, Sobic.003G058700, Sobic.006G165100, Sobic.009G228300, Sobic.007G157900, Sobic.004G216400, Sobic.004G196600, Sobic.007G159900, Sobic.009G229100, Sobic.009G225200, Sobic.009G255600, Sobic.002G183300, Sobic.001G116100, Sobic.008G062900, Sobic.006G149200, Sobic.003G201800, Sobic.006G220000,
Sobic.006G066300, Sobic.003G101400, Sobic.008G112100, Sobic.006G280300, Sobic.006G214800, Sobic.006G067700, Sobic.010G263800, Sobic.002G334900, Sobic.008G103300, Sobic.001G361700, Sobic.010G043800, Sobic.007G043750, Sobic.006G107500, Sobic.005G031000, Sobic.007G081400, Sobic.003G393300, Sobic.006G010400, Sobic.006G261000, Sobic.009G045800, Sobic.006G190500, Sobic.001G387800, Sobic.003G376800, Sobic.009G168400, Sobic.001G402800, Sobic.001G458900,
Sobic.002G414700, Sobic.003G115400, Sobic.007G007400, Sobic.003G120700, Sobic.001G380300, Sobic.010G108500, Sobic.007G056900, Sobic.003G352500, Sobic.003G021900, Sobic.007G001600, Sobic.006G083600, Sobic.008G040000, Sobic.010G158766, Sobic.007G019100, Sobic.006G242500, Sobic.001G030400, Sobic.004G237400, Sobic.003G027800, Sobic.004G039100, Sobic.008G118600, Sobic.004G155800, Sobic.001G397900, Sobic.007G029400, Sobic.002G338500, Sobic.007G128800,
Sobic.010G121100, Sobic.001G433100, Sobic.001G114400, Sobic.003G420201, Sobic.004G282400, Sobic.001G396200, Sobic.003G074100, Sobic.005G170150, Sobic.005G000300, Sobic.001G155200, Sobic.004G104900, Sobic.006G263700, Sobic.005G168300, Sobic.010G181701, Sobic.005G198300, Sobic.006G115100, Sobic.006G196900, Sobic.009G077400, Sobic.001G161100, Sobic.001G080200, Sobic.004G265800, Sobic.004G017100, Sobic.007G140400, Sobic.K020500, Sobic.008G122250,
Sobic.001G449000, Sobic.006G067000, Sobic.007G156500, Sobic.010G230600, Sobic.001G178400, Sobic.005G026600, Sobic.002G096600, Sobic.006G237400, Sobic.009G157900, Sobic.008G153500, Sobic.003G197800, Sobic.001G199000, Sobic.002G122000, Sobic.003G126400, Sobic.010G049400, Sobic.003G199200, Sobic.001G049400, Sobic.004G089100, Sobic.010G269600, Sobic.009G026650, Sobic.008G088100, Sobic.004G330000, Sobic.008G098800, Sobic.006G240700, Sobic.008G146100,
Sobic.002G331800, Sobic.001G163600, Sobic.002G192500, Sobic.001G524750, Sobic.010G255500, Sobic.005G027350, Sobic.003G261200, Sobic.001G383200, Sobic.004G223600, Sobic.006G130100, Sobic.001G413200, Sobic.005G115500, Sobic.008G093500, Sobic.003G253500, Sobic.003G212800, Sobic.006G103200, Sobic.009G054900, Sobic.002G047600, Sobic.003G032900, Sobic.007G182101, Sobic.006G168900, Sobic.007G119500, Sobic.006G152700, Sobic.010G013200, Sobic.004G236400,
Sobic.002G078900, Sobic.001G494200, Sobic.003G058900, Sobic.006G183800, Sobic.005G203500, Sobic.003G387700, Sobic.003G202400, Sobic.003G365700, Sobic.004G204100, Sobic.001G109300, Sobic.006G233000, Sobic.001G132000, Sobic.004G337000, Sobic.003G242400, Sobic.010G114200, Sobic.006G169500, Sobic.008G051300, Sobic.003G315800, Sobic.006G265700, Sobic.010G262000, Sobic.002G377800, Sobic.008G092200, Sobic.001G175300, Sobic.003G129400, Sobic.009G211100,
Sobic.004G256600, Sobic.006G080900, Sobic.005G027400, Sobic.001G480000, Sobic.007G169500, Sobic.010G045000, Sobic.001G329001, Sobic.009G072700, Sobic.008G147500, Sobic.003G356400, Sobic.001G206100, Sobic.001G424300, Sobic.001G508800, Sobic.010G076900, Sobic.003G131500, Sobic.004G150200, Sobic.001G457200, Sobic.005G131600, Sobic.002G349300, Sobic.001G543200, Sobic.004G020000, Sobic.010G043900, Sobic.007G224500, Sobic.004G241000, Sobic.002G131600,
Sobic.007G204100, Sobic.002G280800, Sobic.001G285200, Sobic.004G197800, Sobic.004G353000, Sobic.004G182800, Sobic.003G105700, Sobic.001G151200, Sobic.003G030800, Sobic.001G358600, Sobic.002G401400, Sobic.005G194000, Sobic.003G343400, Sobic.004G097100, Sobic.010G073200, Sobic.001G482900, Sobic.003G194500, Sobic.004G262400, Sobic.002G422500, Sobic.004G291700, Sobic.001G499100, Sobic.002G072000, Sobic.001G432000, Sobic.005G172700, Sobic.003G241800,
Sobic.009G216600, Sobic.001G096300, Sobic.006G112850, Sobic.006G045000, Sobic.002G284400, Sobic.004G335600, Sobic.010G058500, Sobic.004G301400, Sobic.010G207600, Sobic.006G090700, Sobic.007G168300, Sobic.001G293400, Sobic.001G432100, Sobic.005G032800, Sobic.007G209500, Sobic.008G134800, Sobic.009G008000, Sobic.002G350600, Sobic.006G149500, Sobic.003G145900, Sobic.002G365500, Sobic.001G023400, Sobic.001G031800, Sobic.006G145650, Sobic.006G162600,
Sobic.004G354000, Sobic.001G129500, Sobic.004G287100, Sobic.003G199700, Sobic.001G504700, Sobic.003G130650, Sobic.004G206401, Sobic.006G137500, Sobic.001G178250, Sobic.004G307200, Sobic.001G097400, Sobic.001G422001, Sobic.008G066000, Sobic.001G019601, Sobic.004G078900, Sobic.005G014500, Sobic.001G097200, Sobic.003G120050, Sobic.004G073600, Sobic.002G200200, Sobic.006G154000, Sobic.005G026800, Sobic.001G407600, Sobic.001G185200, Sobic.004G067050,
Sobic.001G396300, Sobic.005G020900, Sobic.010G258000, Sobic.006G248600, Sobic.010G013700, Sobic.001G100200, Sobic.009G038800, Sobic.001G199100, Sobic.003G210900, Sobic.001G443600, Sobic.002G022200, Sobic.004G340100, Sobic.003G215600, Sobic.006G241200, Sobic.009G015000, Sobic.008G005000, Sobic.003G277400, Sobic.010G106601, Sobic.002G200700, Sobic.001G380600, Sobic.001G462900, Sobic.004G252900, Sobic.003G413900, Sobic.001G309400, Sobic.001G261432,
Sobic.007G142801, Sobic.001G460400, Sobic.003G284300, Sobic.002G204500, Sobic.006G077500, Sobic.001G377800, Sobic.002G296400, Sobic.010G223200, Sobic.001G222800, Sobic.001G107001, Sobic.007G043900, Sobic.001G322300, Sobic.002G138400, Sobic.004G155100, Sobic.010G129600, Sobic.002G223900, Sobic.001G336200, Sobic.004G165900, Sobic.004G300701, Sobic.002G014100, Sobic.006G049633, Sobic.001G045000, Sobic.009G241200, Sobic.009G106960, Sobic.006G160800,
Sobic.001G528200, Sobic.006G260900, Sobic.008G169101, Sobic.006G123200, Sobic.001G133000, Sobic.003G119400, Sobic.004G263000, Sobic.003G144500, Sobic.004G352600, Sobic.004G002400, Sobic.010G087300, Sobic.006G224800, Sobic.003G149700, Sobic.004G065000, Sobic.001G074200, Sobic.010G245900, Sobic.009G105200, Sobic.004G128633, Sobic.001G363200, Sobic.002G051100, Sobic.010G080900, Sobic.010G193900, Sobic.006G075100, Sobic.001G538932, Sobic.009G040600,
Sobic.006G237700, Sobic.002G296300, Sobic.003G202300, Sobic.001G207600, Sobic.003G145300, Sobic.003G199300, Sobic.006G258000, Sobic.003G198900, Sobic.004G321100, Sobic.005G232200, Sobic.001G058800, Sobic.010G054300, Sobic.001G428000, Sobic.001G315500, Sobic.006G085800, Sobic.003G315000, Sobic.001G395800, Sobic.009G056400, Sobic.001G466600, Sobic.006G267700, Sobic.006G173900, Sobic.002G318900, Sobic.004G018300, Sobic.005G066700, Sobic.004G127900,
Sobic.010G094900, Sobic.003G257600, Sobic.005G036100, Sobic.001G130200, Sobic.009G016400, Sobic.003G257400, Sobic.002G326900, Sobic.010G236300, Sobic.006G212900, Sobic.003G262900, Sobic.003G225000, Sobic.009G105900, Sobic.001G381500, Sobic.001G115700, Sobic.001G148400, Sobic.002G313500, Sobic.001G429100, Sobic.010G053800, Sobic.001G453200, Sobic.004G235200, Sobic.006G265800, Sobic.005G063200, Sobic.004G099500, Sobic.009G135400, Sobic.006G240200

Regulon: Sobic.010G063900 targets
